Organism: Chitinimonas taiwanensis DSM 18899. Proteins placed by automatic annotation (unreviewed entries).

Sub-pathway: D-alanine from L-alanine
Step 1 of 1: alanine racemase (EC 5.1.1.1). Genes: SAMN02745887_02585 (A0A1K2HLZ1)
  L-alanine = D-alanine [RHEA:20249]

Pathway: D-alanine biosynthesis (amino-acid biosynthesis) in Chitinimonas taiwanensis DSM 18899.
